Organism: Pedobacter frigoris. Proteins placed by automatic annotation (unreviewed entries).

Member: glutathione gamma-glutamate hydrolase (EC 3.4.19.13); gamma-glutamyltransferase (EC 2.3.2.2). Genes: ggt (FA047_17030, A0A4V5NYK0)
  glutathione + H2O = L-cysteinylglycine + L-glutamate [RHEA:28807]
  an S-substituted glutathione + H2O = an S-substituted L-cysteinylglycine + L-glutamate [RHEA:59468]
  an N-terminal (5-L-glutamyl)-[peptide] + an alpha-amino acid = 5-L-glutamyl amino acid + an N-terminal L-alpha-aminoacyl-[peptide] [RHEA:23904]

Pathway: glutathione metabolism (sulfur metabolism) in Pedobacter frigoris.
